# Thiamine metabolism - Hartmannibacter diazotrophicus
KEGG pathway hdi00730
Organism: Hartmannibacter diazotrophicus (Prokaryotes > Bacteria > Alphaproteobacteria > Hartmannibacter)
Derived from the reference map by orthology, which does not show that the pathway is active here.
Class: Metabolism > Metabolism of cofactors and vitamins

Thiamine salvage pathway, HMP/HET => TMP (module M00899, complete in this genome)
1. 5-(2-Hydroxyethyl)-4-methylthiazole => 4-Methyl-5-(2-phosphooxyethyl)thiazole. ATP + 5-(2-Hydroxyethyl)-4-methylthiazole <=> ADP + 4-Methyl-5-(2-phosphooxyethyl)thiazole (R04448, EC 2.7.1.50). Catalysed by hydroxyethylthiazole kinase: thiM (HDIA_1012).
2. New starting compound: 4-Amino-5-hydroxymethyl-2-methylpyrimidine => 4-Amino-2-methyl-5-(phosphooxymethyl)pyrimidine. ATP + 4-Amino-5-hydroxymethyl-2-methylpyrimidine <=> ADP + 4-Amino-2-methyl-5-(phosphooxymethyl)pyrimidine (R03471, EC 2.7.1.49). Catalysed by hydroxymethylpyrimidine/phosphomethylpyrimidine kinase: thiD (HDIA_2726).
3. 4-Amino-2-methyl-5-(phosphooxymethyl)pyrimidine => 4-Amino-5-hydroxymethyl-2-methylpyrimidine diphosphate. ATP + 4-Amino-2-methyl-5-(phosphooxymethyl)pyrimidine <=> ADP + 4-Amino-5-hydroxymethyl-2-methylpyrimidine diphosphate (R04509, EC 2.7.4.7). Catalysed by hydroxymethylpyrimidine/phosphomethylpyrimidine kinase: thiD.
4. 4-Amino-5-hydroxymethyl-2-methylpyrimidine diphosphate + 4-Methyl-5-(2-phosphooxyethyl)thiazole => Thiamin monophosphate. 4-Amino-5-hydroxymethyl-2-methylpyrimidine diphosphate + 4-Methyl-5-(2-phosphooxyethyl)thiazole <=> Diphosphate + Thiamin monophosphate (R03223, EC 2.5.1.3). Catalysed by thiamine-phosphate pyrophosphorylase: thiE_1 (HDIA_1013), thiE_2 (HDIA_2728), HDIA_3658.

Thiamine biosynthesis, prokaryotes, AIR (+ DXP/glycine) => TMP/TPP (module M00895, partly present)
1. Sulfur-carrier protein => Adenylyl-[sulfur-carrier protein]. Reaction R07459. No gene is listed for this step.
2. Adenylyl-[sulfur-carrier protein] => Thiocarboxy-[sulfur-carrier protein]. Reaction R07461. No gene is listed for this step.
3. New starting compound: Glycine => Iminoglycine. Glycine + Oxygen <=> Iminoglycine + Hydrogen peroxide (R07463, EC 1.4.3.19). Catalysed by glycine oxidase: thiO (HDIA_2731).
4. 1-Deoxy-D-xylulose 5-phosphate + Iminoglycine + Thiocarboxy-[sulfur-carrier protein] => 2-[(2R,5Z)-2-Carboxy-4-methylthiazol-5(2H)-ylidene]ethyl phosphate. 1-Deoxy-D-xylulose 5-phosphate + Iminoglycine + Thiocarboxy-[sulfur-carrier protein] <=> 2-[(2R,5Z)-2-Carboxy-4-methylthiazol-5(2H)-ylidene]ethyl phosphate + Sulfur-carrier protein + 2 H2O (R10247, EC 2.8.1.10). Catalysed by thiazole synthase: thiG (HDIA_2729).
5. 2-[(2R,5Z)-2-Carboxy-4-methylthiazol-5(2H)-ylidene]ethyl phosphate => 2-(2-Carboxy-4-methylthiazol-5-yl)ethyl phosphate. Reaction R09977. No gene is listed for this step.
6. New starting compound: Aminoimidazole ribotide => 4-Amino-2-methyl-5-(phosphooxymethyl)pyrimidine. Aminoimidazole ribotide + S-Adenosyl-L-methionine <=> 4-Amino-2-methyl-5-(phosphooxymethyl)pyrimidine + 5'-Deoxyadenosine + L-Methionine + Formate + CO (R03472, EC 4.1.99.17). Catalysed by phosphomethylpyrimidine synthase: thiC (HDIA_1011).
7. 4-Amino-2-methyl-5-(phosphooxymethyl)pyrimidine => 4-Amino-5-hydroxymethyl-2-methylpyrimidine diphosphate. Reaction R04509 (thiD), as in step 3 of module M00899.
8. 4-Amino-5-hydroxymethyl-2-methylpyrimidine diphosphate + 2-(2-Carboxy-4-methylthiazol-5-yl)ethyl phosphate => Thiamin monophosphate. 4-Amino-5-hydroxymethyl-2-methylpyrimidine diphosphate + 2-(2-Carboxy-4-methylthiazol-5-yl)ethyl phosphate <=> Thiamin monophosphate + Diphosphate + CO2 (R10712, EC 2.5.1.3). Catalysed by thiamine-phosphate pyrophosphorylase: thiE_1, thiE_2, HDIA_3658.
9. Thiamin monophosphate => Thiamin diphosphate. ATP + Thiamin monophosphate <=> ADP + Thiamin diphosphate (R00617, EC 2.7.4.16). Catalysed by thiamine-monophosphate kinase: thiL (HDIA_2589).

Further reactions
- Thiamin monophosphate => Thiamine. Thiamin monophosphate + H2O <=> Thiamine + Orthophosphate (R02135, EC 3.1.3.1). Catalysed by alkaline phosphatase: phoA (HDIA_1923).
- Thiamin diphosphate => Thiamin triphosphate. Thiamin diphosphate + ADP <=> Thiamin triphosphate + AMP (R11319, EC 2.7.4.3). Catalysed by adenylate kinase: adk (HDIA_2511).
- Thiamine => 4-Amino-5-hydroxymethyl-2-methylpyrimidine + 5-(2-Hydroxyethyl)-4-methylthiazole. Thiamine + H2O <=> 4-Amino-5-hydroxymethyl-2-methylpyrimidine + 5-(2-Hydroxyethyl)-4-methylthiazole + H+ (R02133, EC 3.5.99.2). Catalysed by thiaminase (transcriptional activator TenA): tenA (HDIA_2952).
- 4-Amino-5-aminomethyl-2-methylpyrimidine => 4-Amino-5-hydroxymethyl-2-methylpyrimidine. 4-Amino-5-aminomethyl-2-methylpyrimidine + H2O <=> 4-Amino-5-hydroxymethyl-2-methylpyrimidine + Ammonia (R09993, EC 3.5.99.2). Catalysed by thiaminase (transcriptional activator TenA): tenA.
- D-Glyceraldehyde 3-phosphate + Pyruvate => 1-Deoxy-D-xylulose 5-phosphate. Pyruvate + D-Glyceraldehyde 3-phosphate <=> 1-Deoxy-D-xylulose 5-phosphate + CO2 (R05636, EC 2.2.1.7). Catalysed by 1-deoxy-D-xylulose-5-phosphate synthase: dxs_2 (HDIA_1210).
- [Enzyme]-cysteine + L-Cysteine => [Enzyme]-S-sulfanylcysteine. [Enzyme]-cysteine + L-Cysteine <=> [Enzyme]-S-sulfanylcysteine + L-Alanine (R07460, EC 2.8.1.7). Catalysed by cysteine desulfurase: nifS_1 (HDIA_0313), nifS_2 (HDIA_2959).

Modules complete in this genome
- Thiamine salvage pathway, HMP/HET => TMP (M00899)
